RNA processing > ribonuclease activities > RNA-dependent RNase P complex > component RPP21
Beta vulgaris, MapMan bin assignment (PLAZA 5.0)

Identifier: 16.6.3.7
Parent bin: RNA processing > ribonuclease activities > RNA-dependent RNase P complex

Genes assigned to this bin (1):
- EL10Ac8g19045
